Organism: Tarenaya hassleriana
Source: MapMan bin assignment (PLAZA 5.0)

Genes assigned to this bin (3):
- THA.LOC104824613
- THA.LOC104799636
- THA.LOC104801022

MapMan bin: Carbohydrate metabolism > sucrose metabolism > biosynthesis > sucrose-phosphate synthase
Identifier: 3.1.2.7
Parent bin: Carbohydrate metabolism > sucrose metabolism > biosynthesis
